Teichoic acid biosynthesis - Sphingobium phenoxybenzoativorans
KEGG pathway spph00552
Organism: Sphingobium phenoxybenzoativorans (Prokaryotes > Bacteria > Alphaproteobacteria > Sphingobium)
Projected from a reference pathway through KEGG orthologs, so not all of it need apply to this organism.
Only part of this genome's gene assignments is listed here.
Class: Metabolism > Glycan biosynthesis and metabolism

[Reactions]
- di-trans,poly-cis-Undecaprenyl diphosphate => di-trans,poly-cis-Undecaprenyl phosphate. di-trans,poly-cis-Undecaprenyl diphosphate + H2O <=> di-trans,poly-cis-Undecaprenyl phosphate + Orthophosphate (R05627, EC 3.6.1.27). Catalysed by undecaprenyl-diphosphatase: KFK14_18940.
